Lipoprotein biosynthesis (signal peptide cleavage) in Mesorhizobium hungaricum

Class: Protein modification. Proteins placed by automatic annotation (unreviewed entries).

Other members. Genes: lspA (QV13_23385, A0A1C2DCT0), lspA (QV13_05940, A0A1C2E5I4)
